A KEGG organism pathway
Organism: Primulina tabacum (Eukaryotes > Plants > Eudicots > African violet family)
The steps and any description are KEGG's general ones. This genome's genes are matched to them by orthology.
Only part of this genome's gene assignments is listed here.

## Reactions
Phosphatidylcholine <=> Arachidonate. Phosphatidylcholine + H2O <=> 1-Acyl-sn-glycero-3-phosphocholine + Arachidonate (R01317, EC 3.1.1.4). Catalysed by secretory phospholipase A2: 142526978.
Prostaglandin H2 <=> Prostaglandin E2 (R02265, EC 5.3.99.3). Catalysed by microsomal prostaglandin-E synthase 2: 142521009.
Leukotriene A4 => Leukotriene B4. Leukotriene A4 + H2O <=> Leukotriene B4 (R03057, EC 3.3.2.6). Catalysed by leukotriene-A4 hydrolase: 142537207.

Name of this pathway: Arachidonic acid metabolism - Primulina tabacum
KEGG pathway ptab00590
Class: Metabolism > Lipid metabolism
